Cholesterol biosynthesis II (via 24,25-dihydrolanosterol)

Organism: Capsella rubella
Source: Plant Reactome R-CRU-1119286; GO: obsolete cholesterol biosynthetic process via 24,25-dihydrolanosterol (GO:0033488)

Inferred computationally, by protein orthology, from the curated rice pathway; names of forms and residue numbers follow that pathway's proteins.

Parent pathway: Fatty acid and lipid metabolism

Steps, following the curated links (steps without a link are placed after those that make their inputs):

Step 1. 4,4-dimethyl-5alpha-cholesta-8-en-3-beta-ol+O2+NAD(P)H->4alpha-hydroxymethyl-4beta-methyl-5alpha-cholesta-8-en-3beta-ol+H2O+NAD(P)+
Equation: 4,4-dimethyl-5alpha-cholesta-8-en-3-beta-ol + O2 + NAD(P)H -> 4alpha-hydroxymethyl-4beta-methyl-5alpha-cholesta-8-en-3beta-ol + H2O + NAD(P)+
Compartment: cytosol
Enzyme or catalyst: Homologues of fatty acid hydroxylase (LOC_OS11G48020.1), C-4 methylsterol oxidase activity (EC 1.14.18.9)
Where:
  NAD(P)H = any of NADH, NADPH
  NAD(P)+ = any of NAD+, NADP+
  Homologues of fatty acid hydroxylase (LOC_OS11G48020.1) = any of Carubv10009860m, Carubv10023832m
Leads to: step 2

Step 2. 4alpha-hydroxymethyl-4beta-methyl-5alpha-cholesta-8-en-3beta-ol+O2+NAD(P)H->4alpha-formyl-4beta-methyl-5alpha-cholesta-8-en-3beta-ol+H2O+NAD(P)+
Equation: 4alpha-hydroxymethyl-4beta-methyl-5alpha-cholesta-8-en-3beta-ol + O2 + NAD(P)H -> 4alpha-formyl-4beta-methyl-5alpha-cholesta-8-en-3beta-ol + H2O + NAD(P)+
Compartment: cytosol
Enzyme or catalyst: Homologues of fatty acid hydroxylase (LOC_OS11G48020.1), C-4 methylsterol oxidase activity (EC 1.14.18.9)
Leads to: step 3

Step 3. 4alpha-formyl-4beta-methyl-5alpha-cholesta-8-en-3beta-ol+O2+NAD(P)H->4alpha-carboxy-4beta-methyl-5alpha-cholesta-8-en-3beta-ol+H2O+NAD(P)+
Equation: 4alpha-formyl-4beta-methyl-5alpha-cholesta-8-en-3beta-ol + O2 + NAD(P)H -> 4alpha-carboxy-4beta-methyl-5alpha-cholesta-8-en-3beta-ol + H2O + NAD(P)+
Compartment: cytosol
Enzyme or catalyst: Homologues of fatty acid hydroxylase (LOC_OS11G48020.1), C-4 methylsterol oxidase activity (EC 1.14.18.9)

Step 4. 4alpha-methyl-cholesta-8-enol+O2+NAD(P)H->4alpha-hydroxymethyl-5alpha-cholesta-8-en-3beta-ol+H2O+NAD(P)+
Equation: 4alpha-methyl-cholesta-8-enol + O2 + NAD(P)H -> 4alpha-hydroxymethyl-5alpha-cholesta-8-en-3beta-ol + H2O + NAD(P)+
Compartment: cytosol
Enzyme or catalyst: Homologues of fatty acid hydroxylase (LOC_OS11G48020.1), C-4 methylsterol oxidase activity (EC 1.14.18.9)
Leads to: step 5

Step 5. 4alpha-hydroxymethyl-5alpha-cholesta-8-en-3beta-ol+O2+NAD(P)H->4alpha-formyl-5alpha-cholesta-8-en-3beta-ol+H2O+NAD(P)+
Equation: 4alpha-hydroxymethyl-5alpha-cholesta-8-en-3beta-ol + O2 + NAD(P)H -> 4alpha-formyl-5alpha-cholesta-8-en-3beta-ol + H2O + NAD(P)+
Compartment: cytosol
Enzyme or catalyst: Homologues of fatty acid hydroxylase (LOC_OS11G48020.1), C-4 methylsterol oxidase activity (EC 1.14.18.9)
Leads to: step 6

Step 6. 4alpha-formyl-5alpha-cholesta-8-en-3beta-ol+O2+NAD(P)H->4alpha-carboxy-5alpha-cholesta-8-en-3beta-ol+H2O+NAD(P)+
Equation: 4alpha-formyl-5alpha-cholesta-8-en-3beta-ol + O2 + NAD(P)H -> 4alpha-carboxy-5alpha-cholesta-8-en-3beta-ol + H2O + NAD(P)+
Compartment: cytosol
Enzyme or catalyst: Homologues of fatty acid hydroxylase (LOC_OS11G48020.1), C-4 methylsterol oxidase activity (EC 1.14.18.9)

Step 7. Farnesyl-diphosphate farnesyltransferase
Equation: FAPP -> PPi + PSQPP
Compartment: cytosol
Enzyme or catalyst: Homologues of squalene synthetase (LOC_OS07G10130.1), obsolete farnesyl-diphosphate farnesyltransferase activity (EC 2.5.1.21)
Where:
  FAPP = 2-trans,6-trans-farnesyl diphosphate(3-)
  PSQPP = presqualene diphosphate
  Homologues of squalene synthetase (LOC_OS07G10130.1) = any of Carubv10004929m, Carubv10007220m
Leads to: step 8

Step 8. presqualene diphosphate+NAD(P)H->squalene+NAD(P)++diphosphate
Equation: PSQPP + NAD(P)H -> SQNE + NAD(P)+ + PPi
Compartment: cytosol
Enzyme or catalyst: Homologues of squalene synthetase (LOC_OS07G10130.1), obsolete farnesyl-diphosphate farnesyltransferase activity (EC 2.5.1.21)
Where:
  SQNE = squalene

Step 9. zymostenol->lathosterol
Equation: ZSOL -> lathosterol
Compartment: cytosol
Enzyme or catalyst: Carubv10010245m, cholestenol delta-isomerase activity (EC 5.3.3.5)
Where:
  ZSOL = zymosterol
  lathosterol = 5alpha-cholest-7-en-3beta-ol

Members (5): Carubv10004929m, Carubv10007220m, Carubv10009860m, Carubv10010245m, Carubv10023832m